Protein biosynthesis > organelle machinery > plastidial ribosome biogenesis > rRNA maturation > endoribonuclease (YbeY)
Physcomitrium patens, MapMan bin assignment (MapMan store resource 542)

Identifier: 17.6.2.1.6
Parent bin: Protein biosynthesis > organelle machinery > plastidial ribosome biogenesis > rRNA maturation

Genes assigned to this bin (1):
- pp3c15_25010v3.1
